Organism: Brassica oleracea
Source: MapMan bin assignment (PLAZA 5.0)

Genes assigned to this bin (2):
- BolC1t05590H
- BolC5t34710H

MapMan bin: Redox homeostasis > thiol-based redox regulation > thioredoxin activities > Z-type thioredoxin
Identifier: 10.4.3.7
Parent bin: Redox homeostasis > thiol-based redox regulation > thioredoxin activities
